Lipopolysaccharide biosynthesis in Chitinophaga parva

Class: Bacterial outer membrane biogenesis. Proteins placed by automatic annotation (unreviewed entries).

Member: 3-deoxy-8-phosphooctulonate synthase (EC 2.5.1.55). Genes: DCC81_13260 (A0A2T7BG63)
  D-arabinose 5-phosphate + phosphoenolpyruvate + H2O = 3-deoxy-alpha-D-manno-2-octulosonate-8-phosphate + phosphate [RHEA:14053]
